Minicystis-rosea (paromita98/RECONSTRUCTION-OF-GENOME-SCALE-METABOLIC-MODEL): 3-chlorocatechol degradation I (ortho)
Organism: Minicystis rosea
3 reactions and 7 genes.

1. 3-oxoadipate:NAD+ oxidoreductase (rxn02141_c0), EC 1.3.1.32
   H+ + NADH + Maleylacetate => NAD + 3-Oxoadipate  (cytosol)
   Genes: NZ_CP016211_1_13020387_13018873 or NZ_CP016211_1_14442494_14441388 or NZ_CP016211_1_15299171_15297720 or NZ_CP016211_1_15517313_15515907 or NZ_CP016211_1_2927564_2926212 or NZ_CP016211_1_3965254_3966495 or NZ_CP016211_1_6728941_6727532
   KEGG R02988; MetaNetX MNXR107871

2. 3-oxoadipate:NADP+ oxidoreductase (rxn02142_c0), EC 1.3.1.32
   H+ + NADPH + Maleylacetate => NADP + 3-Oxoadipate  (cytosol)
   Genes: NZ_CP016211_1_13020387_13018873 or NZ_CP016211_1_14442494_14441388 or NZ_CP016211_1_15299171_15297720 or NZ_CP016211_1_15517313_15515907 or NZ_CP016211_1_2927564_2926212 or NZ_CP016211_1_3965254_3966495 or NZ_CP016211_1_6728941_6727532
   KEGG R02989; MetaNetX MNXR107872

3. maleylacetate reductase (rxn16086_c0), EC 1.3.1.32
   H+ + NADH + 5-Methylmaleylacetate => NAD + 2-Methyl-3-oxoadipate  (cytosol)
   Genes: NZ_CP016211_1_13020387_13018873 or NZ_CP016211_1_14442494_14441388 or NZ_CP016211_1_15299171_15297720 or NZ_CP016211_1_15517313_15515907 or NZ_CP016211_1_2927564_2926212 or NZ_CP016211_1_3965254_3966495 or NZ_CP016211_1_6728941_6727532

Genes: NZ_CP016211_1_13020387_13018873, NZ_CP016211_1_14442494_14441388, NZ_CP016211_1_15299171_15297720, NZ_CP016211_1_15517313_15515907, NZ_CP016211_1_2927564_2926212, NZ_CP016211_1_3965254_3966495, NZ_CP016211_1_6728941_6727532